Pathway: Base excision repair - Clavispora lusitaniae CBS 6936
KEGG pathway clus03410
Organism: Clavispora lusitaniae CBS 6936 (Eukaryotes > Fungi > Ascomycetes > Pichiomycetes)
The steps and any description are KEGG's general ones. This genome's genes are matched to them by orthology.
Class: Genetic Information Processing > Replication and repair

Base excision repair (BER) is the predominant DNA damage repair pathway for the processing of small base lesions, derived from oxidation and alkylation damages. BER is normally defined as DNA repair initiated by lesion-specific DNA glycosylases and completed by either of the two sub-pathways: short-patch BER where only one nucleotide is replaced and long-patch BER where 2-13 nucleotides are replaced. Each sub-pathway of BER relies on the formation of protein complexes that assemble at the site of the DNA lesion and facilitate repair in a coordinated fashion. This process of complex formation appears to provide an increase in specificity and efficiency to the BER pathway, thereby facilitating the maintenance of genome integrity by preventing the accumulation of highly toxic repair intermediates.

## Genes
* A9F13_02g01408: putative 8-oxoguanine glycosylase [K03660; EC 3.2.2.-, 4.2.99.18]
* A9F13_06g01100: putative endonuclease III [K10773; EC 3.2.2.-, 4.2.99.18]
* A9F13_06g00462: putative uracil-DNA glycosylase [K03648; EC 3.2.2.27]
* A9F13_04g03289: putative G/U mismatch-specific uracil DNA glycosylase [K20813; EC 3.2.2.29]
* A9F13_25g00110: putative DNA-(Apurinic or apyrimidinic site) lyase [K10771; EC 3.1.11.2]
* A9F13_24g00220: putative tyrosyl-DNA phosphodiesterase [K10862; EC 3.1.4.-]
* A9F13_01g01694: putative DNA 5'-adenosine monophosphate hydrolase [K10863; EC 3.6.1.70, 3.6.1.71, 3.6.1.72]
* A9F13_05g02068: putative DNA-directed DNA polymerase [K02332; EC 2.7.7.7]
* A9F13_12g02211: putative DNA polymerase [K02327; EC 2.7.7.7]
* A9F13_21g00693: putative DNA-directed DNA polymerase subunit [K02328]
* A9F13_16g00363: putative DNA polymerase delta subunit [K03504]
* A9F13_17g01298: putative DNA polymerase epsilon catalytic subunit [K02324; EC 2.7.7.7]
* A9F13_10g00242: putative DNA polymerase epsilon subunit [K02325; EC 2.7.7.7]
* A9F13_08g01419: putative DNA polymerase epsilon subunit [K02326; EC 2.7.7.7]
* A9F13_20g00319: putative DNA polymerase epsilon subunit [K03506; EC 2.7.7.7]
* A9F13_02g01595: putative proliferating cell nuclear antigen [K04802]
* A9F13_09g01276: putative replication factor C subunit [K10754]
* A9F13_01g07183: putative replication factor C subunit [K10755]
* A9F13_05g02431: putative replication factor C subunit [K10755]
* A9F13_04g01320: putative replication factor C subunit [K10756]
* A9F13_09g02365: putative replication factor C subunit [K10756]
* A9F13_25g00088: putative endonuclease [K04799; EC 3.1.-.-]
* A9F13_06g01584: putative DNA ligase [K10747; EC 6.5.1.1, 6.5.1.6, 6.5.1.7]
* A9F13_16g01144: putative formamidopyrimidine DNA glycosylase [K10563; EC 3.2.2.23, 4.2.99.18]
* A9F13_24g00352: putative DNA-3-methyladenine glycosylase [K01247; EC 3.2.2.21]
